Pyruvate metabolism in Acinetobacter schindleri ACE
Subsystem of EMBL GEMs Acinetobacter schindleri ACE, a genome-scale metabolic model of Acinetobacter schindleri ACE. It holds 11 reactions and 16 genes.
The model file names no subsystems; reactions are grouped by the subsystem or pathway that their identifiers have in BiGG, VMH, KEGG or MetaCyc, so a group may be only a fragment of its pathway.

1. Acetate kinase (ACKr), EC 2.7.2.15
   Acetate + ATP <=> Acetyl phosphate + ADP  (cytosol)
   Genes: WP_004815452.1 or WP_076753041.1

2. Phosphotransacetylase (PTAr), EC 2.3.1.8
   Acetyl-CoA + Phosphate <=> Acetyl phosphate + Coenzyme A  (cytosol)
   Genes: WP_076753040.1

3. Acetyl-CoA synthetase (ACS), EC 6.2.1.1
   Acetate + ATP + Coenzyme A => Acetyl-CoA + AMP + Diphosphate  (cytosol)
   Genes: WP_076752903.1

4. Acetaldehyde dehydrogenase (acetylating) (ACALD), EC 1.2.1.10
   Acetaldehyde + Coenzyme A + Nicotinamide adenine dinucleotide <=> Acetyl-CoA + H+ + Nicotinamide adenine dinucleotide - reduced  (cytosol)
   Genes: FSC11_RS13015

5. Succinyl-CoA:acetate CoA transferase (SUCOAACTr), EC 2.8.3.18
   Acetate + Succinyl-CoA <=> Acetyl-CoA + Succinate  (cytosol)
   Genes: WP_008305630.1

6. Aldose reductase (acetol) (ALR3)
   Acetol + H+ + Nicotinamide adenine dinucleotide phosphate - reduced => (S)-Propane-1,2-diol + Nicotinamide adenine dinucleotide phosphate  (cytosol)

7. (S)-Malate:(acceptor) oxidoreductase (DMALRED), EC 1.1.5.4
   Flavin adenine dinucleotide oxidized + L-Malate => Flavin adenine dinucleotide reduced + Oxaloacetate  (cytosol)
   Genes: WP_076755078.1

8. D-Lactaldehyde NAD+ oxidoreductase (glutathione-formylating) (LALDO)
   Reduced glutathione + D-Lactaldehyde + Nicotinamide adenine dinucleotide <=> H+ + (R)-S-Lactoylglutathione + Nicotinamide adenine dinucleotide - reduced  (cytosol)
   Genes: WP_004895024.1 or WP_099046681.1

9. D-lactate dehydrogenase (LDH_D), EC 1.1.1.28
   D-Lactate + Nicotinamide adenine dinucleotide <=> H+ + Nicotinamide adenine dinucleotide - reduced + Pyruvate  (cytosol)
   Genes: WP_076753271.1

10. Alcohol dehydrogenase  reverse rxn  acetaldehyde   ethanol (ALCD2ir), EC 1.1.1.71
   Acetaldehyde + H+ + Nicotinamide adenine dinucleotide - reduced => Ethanol + Nicotinamide adenine dinucleotide  (cytosol)
   Genes: WP_004647831.1 or WP_076753987.1

11. Alcohol dehydrogenase (ethanol) (ALCD2x), EC 1.1.1.71
   Ethanol + Nicotinamide adenine dinucleotide <=> Acetaldehyde + H+ + Nicotinamide adenine dinucleotide - reduced  (cytosol)
   Genes: WP_004647831.1 or WP_004682263.1 or WP_004895024.1 or WP_076753713.1 or WP_076753987.1 or WP_076754979.1 or WP_076755096.1

Genes: FSC11_RS13015, WP_004815452.1, WP_076753041.1, WP_076752903.1, WP_004647831.1, WP_076753987.1, WP_004682263.1, WP_004895024.1, WP_076753713.1, WP_076754979.1, WP_076755096.1, WP_076755078.1, WP_099046681.1, WP_076753271.1, WP_076753040.1, WP_008305630.1